Organism: Physcomitrium patens
Source: MapMan bin assignment (MapMan 3, cosmoss V1.6)

Genes assigned to this bin (11):
Pp1s118_151V6.1 Pp1s184_55V6.1 Pp1s287_63V6.1 Pp1s287_63V6.2 Pp1s287_63V6.3 Pp1s35_242V6.1 Pp1s35_242V6.2 Pp1s35_305V6.1 Pp1s387_10V6.1 Pp1s49_183V6.1 Pp1s96_30V6.1

MapMan bin: cell wall > cell wall proteins > LRR
Identifier: 10.5.3
Parent bin: cell wall > cell wall proteins
